Downregulation of ERBB2:ERBB3 signaling

Organism: Mus musculus
Source: Reactome R-MMU-1358803

Inferred computationally, by protein orthology, from the curated human pathway; names of forms and residue numbers follow that pathway's proteins.

Part of: Downregulation of ERBB2 signaling

Steps in order:

Step 1: RNF41 binds neuregulin-activated ERBB3
Phosphorylated ERBB2:ERBB3 heterodimers [plasma membrane] + RNF41 [cytosol] → NRG1/2:p-10Y-ERBB3:p-ERBB2:RNF41 [plasma membrane]
Where:
  Phosphorylated ERBB2:ERBB3 heterodimers = any of NRG1/2:p-10Y-ERBB3:p-Y-ERBB2, NRG1/2:p-10Y-ERBB3:p-Y,877-ERBB2
  NRG1/2:p-10Y-ERBB3:p-Y-ERBB2 = complex of p-Y-ERBB2 (Erbb2), NRG1/2:p-10Y-ERBB3
  p-Y-ERBB2 (Erbb2): with O4'-phospho-L-tyrosine
  NRG1/2:p-10Y-ERBB3 = complex of p-10Y-ERBB3-1 (Erbb3), NRG1/2
  p-10Y-ERBB3-1 (Erbb3): with O4'-phospho-L-tyrosine at 1328, O4'-phospho-L-tyrosine at 1054, O4'-phospho-L-tyrosine at 1197, O4'-phospho-L-tyrosine at 1199, O4'-phospho-L-tyrosine at 1222, O4'-phospho-L-tyrosine at 1224, O4'-phospho-L-tyrosine at 1260, O4'-phospho-L-tyrosine at 1262, O4'-phospho-L-tyrosine at 1276, O4'-phospho-L-tyrosine at 1289
  NRG1/2 = any of NRG2, NRG1
  NRG1/2:p-10Y-ERBB3:p-Y,877-ERBB2 = complex of p-Y,Y877-ERBB2 (Erbb2), NRG1/2:p-10Y-ERBB3
  p-Y,Y877-ERBB2 (Erbb2): with O4'-phospho-L-tyrosine, O4'-phospho-L-tyrosine at 877
  NRG1/2:p-10Y-ERBB3:p-ERBB2:RNF41 = complex of Phosphorylated ERBB2:ERBB3 heterodimers, RNF41
PMID: 17210635
Follows, from another pathway: Trans-autophosphorylation of p-Y877-ERBB2 heterodimers (in Signaling by ERBB2); Trans-autophosphorylation of ERBB2 heterodimers (in Signaling by ERBB2)
Leads to: step 2

Step 2: RNF41 ubiquitinates activated ERBB3
NRG1/2:p-10Y-ERBB3:p-ERBB2:RNF41 [plasma membrane] + ubiquitin [cytosol] → RNF41 [cytosol] + NRG1/2:Ub-p-10Y-ERBB3:p-ERBB2 [plasma membrane]
Enzyme or catalyst: NRG1/2:p-10Y-ERBB3:p-ERBB2:RNF41 [plasma membrane], ubiquitin-protein transferase activity (EC 6.3.2.19)
Where:
  ubiquitin = any of Ubiquitin (Uba52), Ubiquitin (Ubb 1), Ubiquitin (Pps27a) (Rps27a), Rps27a(77-152), Ubiquitin (Ubc 1), Ubiquitin (Ubc 2), Ubiquitin (Ubc 3), Ubiquitin related 1 (Ubc r1), Ubiquitin (Ubc 4), Ubiquitin (Ubc 5), Ubiquitin (Ubc 6), Ubiquitin (Ubc 7), Ubiquitin (Ubc 8)
  NRG1/2:Ub-p-10Y-ERBB3:p-ERBB2 = complex of Phosphorylated ERBB2:ERBB3 heterodimers, ubiquitin
PMID: 17210635

Step 3: Self-ubiquitination of RNF41
RNF41 + ubiquitin → Ub-RNF41
Compartment: cytosol
Enzyme or catalyst: RNF41, ubiquitin-protein transferase activity (EC 6.3.2.19)
Where:
  Ub-RNF41 = complex of RNF41, ubiquitin
PMID: 12411582
Leads to: step 5

Step 4: Phosphorylation of USP8 by P-AKT
ATP + USP8 → phospho-Usp8 + ADP
Compartment: cytosol
Enzyme or catalyst: Active AKT, protein serine/threonine kinase activity (active unit: Active AKT) (EC 2.7.11.-)
Where:
  phospho-Usp8: with O-phospho-L-threonine at 945
  Active AKT = any of p-T308,S473-AKT1 (Akt1), p-T309,S474-AKT2 (Akt2), p-T305,S472-AKT3 (Akt3)
  p-T308,S473-AKT1 (Akt1): with O-phospho-L-threonine at 308, O-phospho-L-serine at 473
  p-T309,S474-AKT2 (Akt2): with O-phospho-L-threonine at 309, O-phospho-L-serine at 474
  p-T305,S472-AKT3 (Akt3): with O-phospho-L-threonine at 305, O-phospho-L-serine at 472
PMID: 17210635
Leads to: step 5

Step 5: Ubiquitinated RNF41 binds P-USP8
phospho-Usp8 + Ub-RNF41 → Ub-RNF41:p-USP8
Compartment: cytosol
Where:
  Ub-RNF41:p-USP8 = complex of phospho-Usp8, Ub-RNF41
PMID: 17210635
Leads to: step 6

Step 6: Deubiquitination of RNF41 by P-USP8
Ub-RNF41:p-USP8 → phospho-Usp8 + RNF41 + ubiquitin
Compartment: cytosol
Enzyme or catalyst: Ub-RNF41:p-USP8, cysteine-type deubiquitinase activity (EC 3.4.19.12)
PMID: 17210635

Step 7: ERBB3 binds RNF41 ubiquitin ligase
ERBB3-1 (Erbb3) [plasma membrane] + RNF41 [cytosol] → ERBB3:RNF41 [plasma membrane]
Where:
  ERBB3:RNF41 = complex of ERBB3-1 (Erbb3), RNF41
PMID: 17210635
Leads to: step 8

Step 8: RNF41 ubiquitinates ERBB3
ERBB3:RNF41 [plasma membrane] + ubiquitin [cytosol] → Ub-ERBB3 [plasma membrane] + RNF41 [cytosol]
Enzyme or catalyst: ERBB3:RNF41 [plasma membrane], ubiquitin-protein transferase activity (EC 6.3.2.19)
Where:
  Ub-ERBB3 = complex of ERBB3-1 (Erbb3), ubiquitin
PMID: 17210635

Members (13): Akt1, Akt2, Akt3, Erbb2, Erbb3, Nrg1, Nrg2, Rnf41, Rps27a, Uba52, Ubb, Ubc, Usp8